Pathway: Arachidonic acid metabolism - Argiope bruennichi (wasp spider)
KEGG pathway abru00590
Organism: Argiope bruennichi (wasp spider) (Eukaryotes > Animals > other Arthropods > Chelicerates)
Genes are placed on KEGG's reference pathway by orthology. The organism may not use every step.
Class: Metabolism > Lipid metabolism

[Reactions]
  Phosphatidylcholine <=> Arachidonate. Phosphatidylcholine + H2O <=> 1-Acyl-sn-glycero-3-phosphocholine + Arachidonate (R01317, EC 3.1.1.4). Catalysed by secretory phospholipase A2: 129966752, 129984238, 129957525, 129969297, 129971126, 129991778, 129960889, 129963233, 129963234, 129963598, 129963626; cytosolic phospholipase A2: 129964141; calcium-independent phospholipase A2: iPLA2-VIA (129975169).
  Prostaglandin F2alpha => 15-Keto-prostaglandin F2alpha. Prostaglandin F2alpha + NAD+ <=> 15-Keto-prostaglandin F2alpha + NADH + H+ (R02683, EC 1.1.1.141). Catalysed by 15-hydroxyprostaglandin dehydrogenase (NAD): 129957321, 129962559, 129962560, 129962561, 129962562, 129962563, 129962564, 129962566, 129962567, 129976450, 129963920.
  Prostaglandin H2 <=> Prostaglandin E2 (R02265, EC 5.3.99.3). Catalysed by microsomal prostaglandin-E synthase 2: Su(P) (129971420); cytosolic prostaglandin-E synthase: 129981691, 129981347.
  Prostaglandin E2 => (5Z,13E)-11alpha-Hydroxy-9,15-dioxoprost-5,13-dienoate. Prostaglandin E2 + NAD+ <=> (5Z,13E)-11alpha-Hydroxy-9,15-dioxoprost-5,13-dienoate + NADH + H+ (R02580, EC 1.1.1.141). Catalysed by 15-hydroxyprostaglandin dehydrogenase (NAD): 129957321, 129962559, 129962560, 129962561, 129962562, 129962563, 129962564, 129962566, 129962567, 129976450, 129963920.
  (5Z,13E)-11alpha-Hydroxy-9,15-dioxoprost-5,13-dienoate => (5Z)-11alpha-Hydroxy-9,15-dioxoprostanoate. (5Z)-11alpha-Hydroxy-9,15-dioxoprostanoate + NAD+ <=> (5Z,13E)-11alpha-Hydroxy-9,15-dioxoprost-5,13-dienoate + NADH + H+ (R04556, EC 1.3.1.48). Catalysed by prostaglandin reductase 3: 129968789, 129968790, 129968897, 129969525, 129965040.
  (5Z,13E)-11alpha-Hydroxy-9,15-dioxoprost-5,13-dienoate => (5Z)-11alpha-Hydroxy-9,15-dioxoprostanoate. (5Z)-11alpha-Hydroxy-9,15-dioxoprostanoate + NADP+ <=> (5Z,13E)-11alpha-Hydroxy-9,15-dioxoprost-5,13-dienoate + NADPH + H+ (R04557, EC 1.3.1.48). Catalysed by prostaglandin reductase 3: 129968789, 129968790, 129968897, 129969525, 129965040.
  Prostaglandin E2 => Prostaglandin F2alpha. Prostaglandin F2alpha + NADP+ <=> Prostaglandin E2 + NADPH + H+ (R02581, EC 1.1.1.184, 1.1.1.189). Catalysed by carbonyl reductase 1: 129981925.
  Prostaglandin H2 <=> Prostaglandin D2 (R02266, EC 5.3.99.2). Catalysed by prostaglandin-H2 D-isomerase / glutathione transferase: 129980539, 129964004.
  Prostaglandin H2 <=> Thromboxane A2 (R02268, EC 5.3.99.5). Catalysed by thromboxane-A synthase: 129957010, 129957012, 129957013, 129957015, 129957154, 129969389, 129961890, 129963550, 129963646, 129964235, 129981492, 129981554.
  Prostaglandin H2 => Prostaglandin F2alpha. Thioredoxin + Prostaglandin H2 <=> Thioredoxin disulfide + Prostaglandin F2alpha (R09506, EC 1.11.1.20). Catalysed by prostamide/prostaglandin F2alpha synthase: 129968771.
  15(S)-HPETE => (15S)-15-Hydroxy-5,8,11-cis-13-trans-eicosatetraenoate. 2 Glutathione + 15(S)-HPETE <=> Glutathione disulfide + (15S)-15-Hydroxy-5,8,11-cis-13-trans-eicosatetraenoate + H2O (R07035, EC 1.11.1.12). Catalysed by phospholipid-hydroperoxide glutathione peroxidase: 129963237.
  15(S)-HPETE <=> 15H-11,12-EETA (R07042, EC 1.14.14.1). Catalysed by cytochrome P450 family 2 subfamily J: 129968576, 129968577, 129957692, 129972410, 129972618, 129973475, 129973840, 129964081, 129964121, 129980922.
  15H-11,12-EETA => 11,12,15-THETA. 15H-11,12-EETA + H2O <=> 11,12,15-THETA (R07044, EC 1.14.14.1). Catalysed by cytochrome P450 family 2 subfamily J: 129968576, 129968577, 129957692, 129972410, 129972618, 129973475, 129973840, 129964081, 129964121, 129980922.
  15(S)-HPETE <=> 11H-14,15-EETA (R07043, EC 1.14.14.1). Catalysed by cytochrome P450 family 2 subfamily J: 129968576, 129968577, 129957692, 129972410, 129972618, 129973475, 129973840, 129964081, 129964121, 129980922.
  11H-14,15-EETA => 11,14,15-THETA. 11H-14,15-EETA + H2O <=> 11,14,15-THETA (R07045, EC 1.14.14.1). Catalysed by cytochrome P450 family 2 subfamily J: 129968576, 129968577, 129957692, 129972410, 129972618, 129973475, 129973840, 129964081, 129964121, 129980922.
  Arachidonate => 5(S)-HPETE. Arachidonate + Oxygen <=> 5(S)-HPETE (R01595, EC 1.13.11.34). Catalysed by arachidonate 5-lipoxygenase: 129960253.
  5(S)-HPETE => Leukotriene A4. 5(S)-HPETE <=> Leukotriene A4 + H2O (R03058, EC 1.13.11.34). Catalysed by arachidonate 5-lipoxygenase: 129960253.
  Leukotriene A4 => Leukotriene B4. Leukotriene A4 + H2O <=> Leukotriene B4 (R03057, EC 3.3.2.6). Catalysed by leukotriene-A4 hydrolase: 129984625.
  Leukotriene B4 => 12-Keto-leukotriene B4. Leukotriene B4 + NAD+ <=> 12-Keto-leukotriene B4 + H+ + NADH (R03863, EC 1.3.1.48). Catalysed by prostaglandin reductase 3: 129968789, 129968790, 129968897, 129969525, 129965040.
  Leukotriene B4 => 12-Keto-leukotriene B4. Leukotriene B4 + NADP+ <=> 12-Keto-leukotriene B4 + H+ + NADPH (R03864, EC 1.3.1.48). Catalysed by prostaglandin reductase 3: 129968789, 129968790, 129968897, 129969525, 129965040.
  Leukotriene C4 => Leukotriene D4. Leukotriene C4 + H2O <=> Leukotriene D4 + L-Glutamate (R09875, EC 3.4.19.14). Catalysed by gamma-glutamyltranspeptidase / glutathione hydrolase / leukotriene-C4 hydrolase: 129976247, 129965446.
  5(S)-HPETE => 5(S)-HETE. 2 Glutathione + 5(S)-HPETE <=> Glutathione disulfide + 5(S)-HETE + H2O (R07034, EC 1.11.1.12). Catalysed by phospholipid-hydroperoxide glutathione peroxidase: 129963237.
  12(S)-HPETE => 12(S)-HETE. 2 Glutathione + 12(S)-HPETE <=> Glutathione disulfide + 12(S)-HETE + H2O (R13043, EC 1.11.1.12). Catalysed by phospholipid-hydroperoxide glutathione peroxidase: 129963237.
  Arachidonate => 20-HETE. Arachidonate + [Reduced NADPH---hemoprotein reductase] + Oxygen <=> 20-HETE + [Oxidized NADPH---hemoprotein reductase] + H2O (R07041, EC 1.14.14.80). Catalysed by long-chain fatty acid omega-monooxygenase: 129971735.
  Arachidonate => 19(S)-HETE. Arachidonate + [Reduced NADPH---hemoprotein reductase] + Oxygen <=> 19(S)-HETE + [Oxidized NADPH---hemoprotein reductase] + H2O (R07046, EC 1.14.14.1, 1.14.14.80, 1.14.14.-). Catalysed by cytochrome P450 family 2 subfamily E1: 129957670; cytochrome P450 family 2 subfamily J: 129968576, 129968577, 129957692, 129972410, 129972618, 129973475, 129973840, 129964081, 129964121, 129980922; long-chain fatty acid omega-monooxygenase: 129971735.
  Arachidonate => 14,15-EET. Arachidonate + Oxygen + NADPH + H+ <=> 14,15-EET + NADP+ + H2O (R07048, EC 1.14.14.1). Catalysed by cytochrome P450 family 2 subfamily B: 129968506; cytochrome P450 family 2 subfamily J: 129968576, 129968577, 129957692, 129972410, 129972618, 129973475, 129973840, 129964081, 129964121, 129980922.
  Arachidonate => 11,12-EET. Arachidonate + Oxygen + NADPH + H+ <=> 11,12-EET + NADP+ + H2O (R07050, EC 1.14.14.1). Catalysed by cytochrome P450 family 2 subfamily B: 129968506; cytochrome P450 family 2 subfamily J: 129968576, 129968577, 129957692, 129972410, 129972618, 129973475, 129973840, 129964081, 129964121, 129980922.
  Arachidonate => 8,9-EET. Arachidonate + Oxygen + NADPH + H+ <=> 8,9-EET + NADP+ + H2O (R07051, EC 1.14.14.1). Catalysed by cytochrome P450 family 2 subfamily B: 129968506; cytochrome P450 family 2 subfamily J: 129968576, 129968577, 129957692, 129972410, 129972618, 129973475, 129973840, 129964081, 129964121, 129980922.
  Arachidonate => 5,6-EET. Arachidonate + Oxygen + NADPH + H+ <=> 5,6-EET + NADP+ + H2O (R07052, EC 1.14.14.1). Catalysed by cytochrome P450 family 2 subfamily B: 129968506; cytochrome P450 family 2 subfamily J: 129968576, 129968577, 129957692, 129972410, 129972618, 129973475, 129973840, 129964081, 129964121, 129980922.
